Organism: Gordonia insulae. Proteins placed by automatic annotation (unreviewed entries).

Member: tRNA (guanine(46)-N(7))-methyltransferase (EC 2.1.1.33). Genes: trmB (D7316_02966, A0A3G8JNY3)
  guanosine(46) in tRNA + S-adenosyl-L-methionine = N(7)-methylguanosine(46) in tRNA + S-adenosyl-L-homocysteine [RHEA:42708]

Pathway: N(7)-methylguanine-tRNA biosynthesis (trna modification) in Gordonia insulae.
